Lysine biosynthesis in Candidatus Nanogingivalis gingivitcus
Subsystem of 2080849.3 (emmamglass/ProbioticsAndWomensHealth), a genome-scale metabolic model of Candidatus Nanogingivalis gingivitcus. It holds 3 reactions and 3 genes.
The model file names no subsystems; reactions are grouped by the subsystem or pathway that their identifiers have in BiGG, VMH, KEGG or MetaCyc, so a group may be only a fragment of its pathway.
Identifiers like saal:L336_0557 are KEGG genes, often of other species, which seem to stand in for this genome's matching genes.

1. Udp-N-Acetylmuramoyl-L-Alanyl-D-Glutamate:(L)-Meso-2,6-Diaminoheptanedioate Gamma-Ligase (Adp-Forming) (rxn02011_c), EC 6.3.2.13
   meso-2,6-Diaminopimelate + ATP + UDP-N-acetylmuramoyl-L-alanyl-D-glutamate => UDP-N-acetylmuramoyl-L-alanyl-D-gamma-glutamyl-meso-2-6-diaminopimelate + ADP + Phosphate + H+  (cytosol)
   Genes: saal:L336_0557

2. UDP-N-acetylmuramoyl-L-alanyl-D-glutamyl-meso-2,6-diaminopimeloyl-D-alanyl-D-alanine synthetase (rxn13914_c), EC 6.3.2.10, 6.3.2.15
   Ala-Ala + UDP-N-acetylmuramoyl-L-alanyl-D-gamma-glutamyl-meso-2-6-diaminopimelate + ATP <=> ADP + Phosphate + H+ + UDP-N-acetylmuramoyl-L-alanyl-D-glutamyl-6-carboxy-L-lysyl-D-alanyl- D-alanine  (cytosol)
   Genes: slac:SKTS_14590 or sbe:RAAC3_TM7C01G0943

3. L-2-Aminoadipate:2-oxoglutarate aminotransferase (rxn01423_c), EC 2.6.1.39
   L-2-Aminoadipate + 2-Oxoglutarate <=> 2-Oxoadipate + L-Glutamate  (cytosol)

Genes: slac:SKTS_14590, sbe:RAAC3_TM7C01G0943, saal:L336_0557